Transport, Inner Membrane in Spongiibacter sp. IMCC21906
Subsystem of KBase model GCF_001010805.1, a genome-scale metabolic model of Spongiibacter sp. IMCC21906. It holds 4 reactions and 3 genes.
The model file names no subsystems; reactions are grouped by the subsystem or pathway that their identifiers have in BiGG, VMH, KEGG or MetaCyc, so a group may be only a fragment of its pathway.

1. Cob(1)alamin transport via ABC system (rxn10147_c0), EC 3.6.3.33
   H2O [cytosol] + ATP [cytosol] + Cbl [extracellular space] → ADP [cytosol] + Phosphate [cytosol] + H+ [cytosol] + Cbl [cytosol]
   Genes: IMCC21906_RS06150 and IMCC21906_RS06140

2. Na+/glutamate symport (rxn05298_c0)
   L-Glutamate [extracellular space] + Na+ [extracellular space] ⇌ L-Glutamate [cytosol] + Na+ [cytosol]
   Genes: IMCC21906_RS01700

3. manganese transport in via proton symport (rxn05618_c0), EC 2.A.55.-.-
   Mn2+ [extracellular space] + H+ [extracellular space] → Mn2+ [cytosol] + H+ [cytosol]

4. D-glucose transport via PEP:Pyr PTS (rxn05226_c0)
   D-Glucose [extracellular space] + Phosphoenolpyruvate [cytosol] → Pyruvate [cytosol] + D-glucose-6-phosphate [cytosol]